Putrescine biosynthesis II

Organism: Lathyrus sativus
Source: Plant Reactome R-LST-1119304; GO: obsolete putrescine biosynthetic process from arginine (GO:0033388)

Inferred computationally, by protein orthology, from the curated rice pathway; names of forms and residue numbers follow that pathway's proteins.

Part of: Amine and polyamine biosynthesis

Steps in order:

1. Arginine decarboxylase
Equation: L-Arg → CO2 + AGM
Takes place in: cytosol
Enzyme or catalyst: gene-LATHSAT_LOCUS28824, arginine decarboxylase activity (EC 4.1.1.19)
Where:
  L-Arg = L-argininium(1+)
  AGM = agmatinium(2+)
Followed by: step 2

2. Agmatine deiminase
Equation: AGM + H2O → NH3 + N-Carbamoylputrescine
Takes place in: cytosol
Enzyme or catalyst: gene-LATHSAT_LOCUS16716, agmatine deiminase activity (EC 3.5.3.12)
Followed by: step 3

3. N-carbamoylputrescine amidase
Equation: N-Carbamoylputrescine + H2O → Putrescine + CO2 + NH3
Takes place in: cytosol
Enzyme or catalyst: Homologues of N-carbamoylputrescine amidase (LOC_OS02G33080.1), N-carbamoylputrescine amidase activity (EC 3.5.1.53)
Where:
  Putrescine = 1,4-butanediammonium
  Homologues of N-carbamoylputrescine amidase (LOC_OS02G33080.1) = any of gene-LATHSAT_LOCUS4848, gene-LATHSAT_LOCUS1089
Leads on, in another pathway, to: Spermidine synthase (in Spermidine biosynthesis)

Participating genes (4): gene-LATHSAT_LOCUS1089, gene-LATHSAT_LOCUS16716, gene-LATHSAT_LOCUS28824, gene-LATHSAT_LOCUS4848